Siroheme biosynthesis in Duganella radicis

Class: Porphyrin-containing compound metabolism. Proteins placed by automatic annotation (unreviewed entries).

Other members. Genes: cobA (GM676_24440, A0A6L6PNK4)
